One subsystem of EMBL GEMs Coprobacter secundus 177, a genome-scale metabolic model of Coprobacter secundus 177: 4 reactions and 2 genes.
The model file names no subsystems; reactions are grouped by the subsystem or pathway that their identifiers have in BiGG, VMH, KEGG or MetaCyc, so a group may be only a fragment of its pathway.

1. Alpha-glucuronidase, de-branching xylan
   H2O + Xylan (4 backbone units, 1 glcur side chain) <=> D-Glucuronate + Xylotetraose  (cytosol)

2. Exo-xylosidase
   3 H2O + Xylotetraose <=> 4 D-Xylose  (cytosol)
   Genes: WP_021929199.1 or WP_044230112.1

3. Exo-xylosidase
   2 H2O + Xylotriose <=> 3 D-Xylose  (cytosol)
   Genes: WP_021929199.1 or WP_044230112.1

4. Exo-xylosidase
   H2O + Xylobiose <=> 2 D-Xylose  (cytosol)
   Genes: WP_021929199.1 or WP_044230112.1

Subsystem: Xylan Metabolism